One subsystem of AGORA2 Capnocytophaga leadbetteri DSM 22902, a genome-scale metabolic model of Capnocytophaga leadbetteri DSM 22902, version 2.01: 21 reactions and 14 genes.

reaction | equation | compartment | EC | gene rule | PMID
4-amino-4-deoxychorismate synthase | chorismate + L-glutamine -> 4-amino-4-deoxychorismate + L-glutamate | cytosol | 2.6.1.85 | C8P65_RS06645 | -
4-aminobenzoate synthase | 4-amino-4-deoxychorismate -> 4-Aminobenzoate + H+ + Pyruvate | cytosol | 4.1.3.38 | C8P65_RS06640 or C8P65_RS11565 | -
dihydropteroate synthase | 2-Amino-4-hydroxy-6-hydroxymethyl-7,8-dihydropteridine + 4-Aminobenzoate -> Dihydropteroate + H2O | cytosol | 2.5.1.15 | folP [C8P65_RS06525] | -
dihydrofolate synthase | ATP + Dihydropteroate + L-glutamate -> ADP + 7,8-Dihydrofolate + H+ + phosphate | cytosol | 6.3.2.12 | C8P65_RS08815 and C8P65_RS08815 | -
dihydrofolate reductase | 7,8-Dihydrofolate + NADP+ <-> Folate + NADPH | cytosol | 1.5.1.3 | C8P65_RS01920 | -
Dihydrofolate Reductase | 7,8-Dihydrofolate + H+ + NADPH <-> NADP+ + 5,6,7,8-Tetrahydrofolate | cytosol | 1.5.1.3 | C8P65_RS01920 | -
TetrahydrofolateL-glutamate gamma-ligase (ADP-forming) | ATP + L-glutamate + 5,6,7,8-Tetrahydrofolate -> ADP + H+ + phosphate + Tetrahydrofolyl-[Glu](2) | cytosol | 6.3.2.17 | C8P65_RS08815 and C8P65_RS08815 | -
Formate-Tetrahydrofolate Ligase | ATP + Formate + 5,6,7,8-Tetrahydrofolate -> 10-Formyltetrahydrofolate + ADP + phosphate | cytosol | 6.3.2.17 | C8P65_RS09825 | -
Folylpolyglutamate Synthetase (10Fthf) | 10-Formyltetrahydrofolate + ATP + 4 L-glutamate -> 10-formyltetrahydrofolate-[Glu](5) + ADP + 3 H2O + H+ + phosphate | cytosol | 6.3.2.17 | C8P65_RS08815 and C8P65_RS08815 | -
Methenyltetrahydrofolate Cyclohydrolase | H2O + 5,10-Methenyltetrahydrofolate <-> 10-Formyltetrahydrofolate + H+ | cytosol | 3.5.4.9 | C8P65_RS09825 or (folD [C8P65_RS06480] and folD [C8P65_RS06480]) | -
dihydropteroate synthase | 2-Amino-4-hydroxy-6-hydroxymethyl-7,8-dihydropteridine diphosphate + 4-Aminobenzoate -> Dihydropteroate + Diphosphate | cytosol | 2.5.1.15 | folP [C8P65_RS06525] | -
alkaline phosphatase (Dihydroneopterin) | 7,8-dihydroneopterin 3-triphosphate(4-) + 3 H2O -> Dihydroneopterin + 2 H+ + 3 phosphate | cytosol | 3.1.3.1 | C8P65_RS04610 | -
dihydroneopterin aldolase | Dihydroneopterin -> 2-Amino-4-hydroxy-6-hydroxymethyl-7,8-dihydropteridine + glycolaldehyde | cytosol | 4.1.2.25 | folB [C8P65_RS00370] | -
2-amino-4-hydroxy-6-hydroxymethyldihydropteridine diphosphokinase | 2-Amino-4-hydroxy-6-hydroxymethyl-7,8-dihydropteridine + ATP -> 2-Amino-4-hydroxy-6-hydroxymethyl-7,8-dihydropteridine diphosphate + AMP + H+ | cytosol | 2.7.6.3 | folK [C8P65_RS10690] | -
5-Formethyltetrahydrofolate Cyclo-Ligase | 5-formyltetrahydrofolate(2-) + ATP -> ADP + 5,10-Methenyltetrahydrofolate + phosphate | cytosol | 6.3.3.2 | C8P65_RS08400 | -
Methylenetetrahydrofolate Dehydrogenase (NADP) | 5,10-Methylenetetrahydrofolate + NADP+ <-> 5,10-Methenyltetrahydrofolate + NADPH | cytosol | 1.5.1.5 | folD [C8P65_RS06480] and folD [C8P65_RS06480] | -
methylenetetrahydrofolate reductase NADPH2 | 5-Methyltetrahydrofolate + NADP+ <-> 2 H+ + 5,10-Methylenetetrahydrofolate + NADPH | cytosol | 1.5.1.20 | metF [C8P65_RS01730] | -
GTP 7, 8-8, 9-Dihydrolase | GTP + H2O -> Formamidopyrimidine nucleoside triphosphate | cytosol | 3.5.4.16 | folE [C8P65_RS10080] | -
Formamidopyrimidine Nucleoside Triphosphate 7, 8-8, 9-Dihydrolase | Formamidopyrimidine nucleoside triphosphate + H2O -> 2,5-Diaminopyrimidine nucleoside triphosphate + Formate + H+ | cytosol | 3.5.4.16 | folE [C8P65_RS10080] | -
GTP 7, 8-8, 9-Dihydrolase | 2,5-Diaminopyrimidine nucleoside triphosphate -> 2,5-Diamino-6-(5-triphosphoryl-3,4-trihydroxy-2-oxopentyl)- amino-4-oxopyrimidine | cytosol | 3.5.4.16 | folE [C8P65_RS10080] | -
2-Amino-4-Hydroxy-6- (Erythro-1, 2, 3-Trihydroxypropyl) Dihydropteridine Triphosphate 7, 8-8, 9-Dihydrolase | 7,8-dihydroneopterin 3-triphosphate(4-) + H2O -> 2,5-Diamino-6-(5-triphosphoryl-3,4-trihydroxy-2-oxopentyl)- amino-4-oxopyrimidine | cytosol | 3.5.4.16 | folE [C8P65_RS10080] | -

Genes: C8P65_RS06640, C8P65_RS11565, C8P65_RS06645, C8P65_RS04610, C8P65_RS01920, C8P65_RS08815, folB, folP, C8P65_RS08400, C8P65_RS09825, folK, metF, folD, folE

Subsystem: Folate metabolism